A KEGG organism pathway
Organism: Camelus ferus (Wild Bactrian camel) (Eukaryotes > Animals > Mammals > Artiodactyla)
Projected from a reference pathway through KEGG orthologs, so not all of it need apply to this organism.

Interactions and regulation (reference wiring, genes placed by orthology)
* TP53 indirectly activates SCO2.
* SIRT6 inhibits MYC and HIF1A.
* KIT group (KIT, RET, EGFR, ERBB2, NTRK1, NTRK3, PDGFRA, PDGFRB, FGFR1, FGFR2, FGFR3, FLT3, 102504138 [MET]) indirectly activates HRAS/KRAS/NRAS.
* HRAS/KRAS/NRAS activates RAF1.
* RAF1 activates MAP2K1/MAP2K2 by phosphorylation.
* MAP2K1/MAP2K2 activates MAPK1/MAPK3 by phosphorylation.
* MAPK1/MAPK3 activates MYC by phosphorylation.
* MYC induces expression of GLS/GLS2, SLC1A5, SLC2A2, SLC2A1, HK1 group (HK1, HKDC1, HK3, HK2), PGAM1/PGAM2, PKM and LDHAL6B group (LDHAL6B, LDHB, 102511581 [LDH], 102519711 [LDH], 102520430 [LDH]).
* TP53 has lost its interaction with SCO2.
* TP53 has lost its interaction with G6PD and SLC2A1/SLC2A2.
* SIRT6 has lost its interaction with MYC and HIF1A.
* HIF1A induces expression of SLC2A1, HK1 group, PGAM1/PGAM2, LDHAL6B group, PKM, PFKP/PFKM/PFKL and PDK1.
* EGFR indirectly activates PIK3CD group (PIK3CD, PIK3CB, PIK3CA, PIK3R2, PIK3R1, 102505690 [PIK3R1_2_3]).
* PIK3CD group indirectly activates AKT2 group (AKT2, AKT3, AKT1, 102519101 [AKT]).
* AKT2 group indirectly activates MTOR.
* MTOR indirectly activates HIF1A and SLC7A5.
* ERBB2 indirectly activates PIK3CD group.
* 102504138 [MET] indirectly activates PIK3CD group.
* TP53 has lost its interaction with TIGAR and PTEN.
* PDK1 inhibits PDHA2/PDHA1/PDHB.

Genes
* LDHAL6B (102503470): L-lactate dehydrogenase A-like 6B [K00016; EC 1.1.1.27]
* LDHB (102511566): L-lactate dehydrogenase B chain [K00016; EC 1.1.1.27]
* 102511581: LOW QUALITY PROTEIN: L-lactate dehydrogenase B chain-like [K00016; EC 1.1.1.27]
* 102519711: L-lactate dehydrogenase C chain isoform X1 [K00016; EC 1.1.1.27]
* 102520430: L-lactate dehydrogenase A chain [K00016; EC 1.1.1.27]
* IDH1 (102506545): isocitrate dehydrogenase [NADP] cytoplasmic [K00031; EC 1.1.1.42]
* IDH2 (102509802): isocitrate dehydrogenase [NADP], mitochondrial [K00031; EC 1.1.1.42]
* G6PD (102516671): glucose-6-phosphate 1-dehydrogenase isoform X1 [K00036; EC 1.1.1.49, 1.1.1.363]
* PDHA2 (102518857): pyruvate dehydrogenase E1 component subunit alpha, testis-specific form, mitochondrial [K00161; EC 1.2.4.1]
* PDHA1 (102524586): pyruvate dehydrogenase E1 component subunit alpha, somatic form, mitochondrial [K00161; EC 1.2.4.1]
* PDHB (102513176): pyruvate dehydrogenase E1 component subunit beta, mitochondrial [K00162; EC 1.2.4.1]
* HK1 (102509660): LOW QUALITY PROTEIN: hexokinase-1 [K00844; EC 2.7.1.1]
* HKDC1 (102509897): hexokinase HKDC1 isoform X2 [K00844; EC 2.7.1.1]
* HK3 (102511221): LOW QUALITY PROTEIN: hexokinase-3 [K00844; EC 2.7.1.1]
* HK2 (102518387): hexokinase-2 isoform X1 [K00844; EC 2.7.1.1]
* PFKP (102512654): ATP-dependent 6-phosphofructokinase, platelet type isoform X1 [K00850; EC 2.7.1.11]
* PFKM (102516507): ATP-dependent 6-phosphofructokinase, muscle type [K00850; EC 2.7.1.11]
* PFKL (102517074): LOW QUALITY PROTEIN: ATP-dependent 6-phosphofructokinase, liver type [K00850; EC 2.7.1.11]
* PKM (102512285): pyruvate kinase PKM isoform X1 [K00873; EC 2.7.1.40]
* PIK3CD (102518643): LOW QUALITY PROTEIN: phosphatidylinositol 4,5-bisphosphate 3-kinase catalytic subunit delta isoform [K00922; EC 2.7.1.153]
* PIK3CB (102519994): phosphatidylinositol 4,5-bisphosphate 3-kinase catalytic subunit beta isoform [K00922; EC 2.7.1.153]
* PIK3CA (102523502): phosphatidylinositol 4,5-bisphosphate 3-kinase catalytic subunit alpha isoform [K00922; EC 2.7.1.153]
* PTEN (102515104): phosphatidylinositol 3,4,5-trisphosphate 3-phosphatase and dual-specificity protein phosphatase PTEN [K01110; EC 3.1.3.16, 3.1.3.48, 3.1.3.67]
* GLS (102510232): glutaminase kidney isoform, mitochondrial isoform X4 [K01425; EC 3.5.1.2]
* GLS2 (102515577): glutaminase liver isoform, mitochondrial isoform X1 [K01425; EC 3.5.1.2]
* PGAM1 (102515348): phosphoglycerate mutase 1 [K01834; EC 5.4.2.11]
* PGAM2 (102517388): phosphoglycerate mutase 2 [K01834; EC 5.4.2.11]
* 102505690: phosphoinositide-3-kinase regulatory subunit alpha/beta/delta [K02649]
* PIK3R2 (102513205): phosphatidylinositol 3-kinase regulatory subunit beta isoform X1 [K02649]
* PIK3R1 (102520923): phosphatidylinositol 3-kinase regulatory subunit alpha isoform X2 [K02649]
* HRAS (102524334): GTPase HRas isoform X1 [K02833]
* NTRK1 (102518397): high affinity nerve growth factor receptor isoform X1 [K03176; EC 2.7.10.1]
* EGFR (102504272): LOW QUALITY PROTEIN: epidermal growth factor receptor [K04361; EC 2.7.10.1]
* FGFR1 (102515264): fibroblast growth factor receptor 1 isoform X1 [K04362; EC 2.7.10.1]
* PDGFRA (102512589): LOW QUALITY PROTEIN: platelet-derived growth factor receptor alpha [K04363; EC 2.7.10.1]
* RAF1 (102517521): RAF proto-oncogene serine/threonine-protein kinase isoform X1 [K04366; EC 2.7.11.1]
* MAP2K1 (102515937): dual specificity mitogen-activated protein kinase kinase 1 [K04368; EC 2.7.12.2]
* MAP2K2 (102511209): dual specificity mitogen-activated protein kinase kinase 2 isoform X1 [K04369; EC 2.7.12.2]
* MAPK1 (102517586): mitogen-activated protein kinase 1 [K04371; EC 2.7.11.24]
* MAPK3 (102521659): mitogen-activated protein kinase 3 [K04371; EC 2.7.11.24]
* MYC (102511086): myc proto-oncogene protein [K04377]
* TP53 (102524476): cellular tumor antigen p53 [K04451]
* AKT2 (102503460): RAC-beta serine/threonine-protein kinase isoform X1 [K04456; EC 2.7.11.1]
* AKT3 (102515350): RAC-gamma serine/threonine-protein kinase isoform X1 [K04456; EC 2.7.11.1]
* 102519101: RAC-gamma serine\/threonine-protein kinase-like [K04456; EC 2.7.11.1]
* AKT1 (106729149): LOW QUALITY PROTEIN: RAC-alpha serine/threonine-protein kinase [K04456; EC 2.7.11.1]
* ERBB2 (102519604): receptor tyrosine-protein kinase erbB-2 [K05083; EC 2.7.10.1]
* PDGFRB (102512951): platelet-derived growth factor receptor beta [K05089; EC 2.7.10.1]
* KIT (102521127): LOW QUALITY PROTEIN: mast/stem cell growth factor receptor Kit [K05091; EC 2.7.10.1]
* FLT3 (102508422): receptor-type tyrosine-protein kinase FLT3 isoform X1 [K05092; EC 2.7.10.1]
* FGFR2 (102516073): fibroblast growth factor receptor 2 isoform X1 [K05093; EC 2.7.10.1]
* FGFR3 (102512878): fibroblast growth factor receptor 3 isoform X1 [K05094; EC 2.7.10.1]
* 102504138: hepatocyte growth factor receptor isoform X3 [K05099; EC 2.7.10.1]
* NTRK3 (102504225): NT-3 growth factor receptor isoform X1 [K05101; EC 2.7.10.1]
* RET (102514431): proto-oncogene tyrosine-protein kinase receptor Ret isoform X1 [K05126; EC 2.7.10.1]
* SLC1A5 (102516056): LOW QUALITY PROTEIN: neutral amino acid transporter B(0) [K05616]
* MTOR (102510836): serine/threonine-protein kinase mTOR isoform X1 [K07203; EC 2.7.11.1]
* SLC2A1 (102516476): solute carrier family 2, facilitated glucose transporter member 1 [K07299]
* SLC2A2 (102524363): solute carrier family 2, facilitated glucose transporter member 2 isoform X1 [K07593]
* KRAS (102516372): GTPase KRas isoform X1 [K07827]
* NRAS (102509562): GTPase NRas [K07828]
* SLC16A3 (102504900): monocarboxylate transporter 4 [K08180]
* HIF1A (102514077): hypoxia-inducible factor 1-alpha isoform X1 [K08268]
* SIRT3 (102512075): NAD-dependent protein deacetylase sirtuin-3, mitochondrial isoform X3 [K11413; EC 2.3.1.286]
* SIRT6 (102519858): NAD-dependent protein deacetylase sirtuin-6 isoform X1 [K11416; EC 2.3.1.286]
* PDK1 (102518782): pyruvate dehydrogenase (acetyl-transferring) kinase isozyme 1, mitochondrial isoform X1 [K12077; EC 2.7.11.2]
* GCK (102506850): LOW QUALITY PROTEIN: hexokinase-4 [K12407; EC 2.7.1.2]
* SLC7A5 (102507437): large neutral amino acids transporter small subunit 1 [K13780]
* TIGAR (102511045): fructose-2,6-bisphosphatase TIGAR isoform X1 [K14634; EC 3.1.3.46]
* SCO2 (102523770): protein SCO2 [K23755]

This pathway is Central carbon metabolism in cancer - Camelus ferus (Wild Bactrian camel).
KEGG pathway cfr05230
Class: Human Diseases > Cancer: overview

Malignant transformation of cells requires specific adaptations of cellular metabolism to support growth and survival. In the early twentieth century, Otto Warburg established that there are fundamental differences in the central metabolic pathways operating in malignant tissue. He showed that cancer cells consume a large amount of glucose, maintain high rate of glycolysis and convert a majority of glucose into lactic acid even under normal oxygen concentrations (Warburg's Effects). More recently, it has been recognized that the 'Warburg effect' encompasses a similarly increased utilization of glutamine. From the intermediate molecules provided by enhanced glycolysis and glutaminolysis, cancer cells synthesize most of the macromolecules required for the duplication of their biomass and genome. These cancer-specific alterations represent a major consequence of genetic mutations and the ensuing changes of signalling pathways in cancer cells. Three transcription factors, c-MYC, HIF-1 and p53, are key regulators and coordinate regulation of cancer metabolism in different ways, and many other oncogenes and tumor suppressor genes cluster along the signaling pathways that regulate c-MYC, HIF-1 and p53.
